zeaxanthin biosynthesis

Organism: Nelumbo nucifera
Source: SacredlotusCyc enzyme list, placed on PMN pathways by enzyme name (computationally predicted pathway/genome database)

Reaction steps:
1. β-carotene + dioxygen + 2 reduced ferredoxin [iron-sulfur] cluster + 2 H+ => β-cryptoxanthin + H2O + 2 oxidized ferredoxin [iron-sulfur] cluster (EC 1.14.99.-; RXN-8025)
   enzyme: Beta-carotene 3-hydroxylase, encoded by LOC104595976
2. β-cryptoxanthin + dioxygen + 2 reduced ferredoxin [iron-sulfur] cluster + 2 H+ => zeaxanthin + H2O + 2 oxidized ferredoxin [iron-sulfur] cluster (EC 1.14.99.-; RXN-8026)
   no enzyme is linked to this step in the database

Genes (1): LOC104595976

Identifier: PWY-5944
Pathway class: C40 Carotenoid Biosynthesis
Part of: superpathway of carotenoid biosynthesis in plants
Linked pathways: β-carotene -> β-carotene biosynthesis
Evidence in the reference record: computational

Summary (from the reference record of this pathway):
General information: Carotenoids with cyclic ends are integral constituents of plants, algae and cyanobacteria photosynthetic reaction centers. Animals, including humans, cannot synthesize carotenoids, although they are an essential source of retinoids and vitamin A. These isoprenoids pigments are lipid-soluble and are involved in a variety of functions including: protection against photooxidative stress through energy-dissipation of excess light absorbed by the antenna pigments; light-harvest for photosynthesis; the prominent lutein, as well as zeaxanthin, are involved in the reduction of cataract and macular degeneration; others are exploited as coloring agents in flowers and fruits to attract pollinators (and in industry as food colorant) and agents of seed dispersal; finally they are precursors for the plant growth hormone abscisic acid and vitamin A (for a succinct review of the applications of carotenoids, see [PMID 15012246]). Carotenoids are C40 isoprenoids which consist of eight isoprene units and can be divided in two major groups: carotene and xanthophylls. Carotenes are linear or cyclized hydrocarbons such as lycopene, α-carotene and β-carotene. Xanthophylls are oxygenated derivatives (epoxy, keto or hydroxyl groups) of carotenes; for example: lutein, zeaxanthin. The carotenoid composition varies from species to species; the concentration and composition of xanthophylls are affected by light intensity and the accumulation of specific carotenoids in fruit and flower chromoplasts is a highly, developmentally regulated process [PMID 12232210, 8485401]. Important carotenoids variations are observed during fruit ripening (for review, see [PMID 10205893]). Higher plant chloroplasts typically accumulate lutein, β-carotene, violaxanthin and neoxanthin in the thylakoid membrane-bound photosystems [PMID 1885603]. β-Carotene is generally found in the reaction center where it plays a critical photoprotective role by quenching triplet chlorophyll and singlet oxygen, and can undergo rapid degradation during photooxidation. Adjacent to the reaction centers, in the core complex proteins, β-carotene and lutein can be found [PMID 1885603, 8444169]. Finally, the surrounding antenna complexes contain xanthophylls (lutein, violaxanthin and neoxanthin) [PMID 1885603, 8444169]. In the chromoplasts of ripening fruits and flower petals, and in the chloroplasts of senescing leaves, the carotenoids are found in membranes or in oil bodies or other structures within the stroma. This pathway: Carotenes are oxygenated in various ways (hydroxylation, epoxydation, de-epoxidation) to form xanthophylls which comprise most of the carotenoid pigments in the thylakoid membranes. Hydroxylations play an important role in the oxygenation of carotenes and are catalyzed by hydroxylases acting specifically onto β or ε rings. It has been postulated that the regulation of ε-cyclase, possibly through control of gene expression, determines xanthophylls composition in leaves and other plant tissues, since its products (δ-carotene) is destined to the α-carotene branch [PMID 10205893]. Zeaxanthin is one of the most common carotenoid alcohols found in nature. It is the pigment that gives corn, saffron, and many other plants their characteristic color. Zeaxanthin breaks down to form picrocrocin and safranal, which are responsible for the taste and aroma of saffron.
